L-arginine biosynthesis in Psilopogon haemacephalus

Class: Amino-acid biosynthesis. Proteins placed by automatic annotation (unreviewed entries).

Sub-pathway: L-arginine from L-ornithine and carbamoyl phosphate
Step 2 of 3: argininosuccinate synthase (EC 6.3.4.5). Genes: Ass1 (PSIHAE_R07603, A0A7K9CDZ5)
  L-citrulline + L-aspartate + ATP = 2-(N(omega)-L-arginino)succinate + AMP + diphosphate + H(+) [RHEA:10932]
